EMBL GEMs Flavobacterium succinicans LMG 10402: Cell Envelope Biosynthesis
Organism: Flavobacterium succinicans LMG 10402
117 reactions and 37 genes.
The model file names no subsystems; reactions are grouped by the subsystem or pathway that their identifiers have in BiGG, VMH, KEGG or MetaCyc, so a group may be only a fragment of its pathway.

1. 3-oxoacyl-[acyl-carrier-protein] reductase (n-C4:0) (3OAR40), EC 1.1.1.100
   Acetoacetyl-ACP + H+ + NADPH ⇌ (3R)-3-Hydroxyacyl-[acyl-carrier protein] + NADP+  (cytosol)
   Genes: WP_024981454.1 or WP_024981780.1

2. 3-hydroxyacyl-[acyl-carrier-protein] dehydratase (n-C4:0) (3HAD40), EC 4.2.1.58
   (3R)-3-Hydroxyacyl-[acyl-carrier protein] → But-2-enoyl-[acyl-carrier protein] + H2O  (cytosol)
   Genes: WP_024981818.1

3. Enoyl-[acyl-carrier-protein] reductase (NADH) (n-C4:0) (EAR40x), EC 2.3.1.-
   But-2-enoyl-[acyl-carrier protein] + H+ + NADH → Butyryl-ACP (n-C4:0ACP) + NAD+  (cytosol)
   Genes: WP_024980226.1 or WP_024980821.1

4. 3-oxoacyl-[acyl-carrier-protein] synthase (n-C6:0) (3OAS60), EC 2.3.1.86
   Butyryl-ACP (n-C4:0ACP) + H+ + Malonyl-[acyl-carrier protein] → 3-Oxohexanoyl-[acyl-carrier protein] + Acyl carrier protein + CO2  (cytosol)
   Genes: WP_024979949.1 or WP_024980298.1 or WP_024981817.1

5. 3-oxoacyl-[acyl-carrier-protein] reductase (n-C6:0) (3OAR60), EC 2.3.1.86
   3-Oxohexanoyl-[acyl-carrier protein] + H+ + NADPH ⇌ (R)-3-Hydroxyhexanoyl-[acyl-carrier protein] + NADP+  (cytosol)
   Genes: WP_024981454.1 or WP_024981780.1

6. 3-hydroxyacyl-[acyl-carrier-protein] dehydratase (n-C6:0) (3HAD60), EC 4.2.1.59
   (R)-3-Hydroxyhexanoyl-[acyl-carrier protein] → H2O + Trans-Hex-2-enoyl-[acyl-carrier protein]  (cytosol)
   Genes: WP_024981818.1

7. Enoyl-[acyl-carrier-protein] reductase (NADH) (n-C6:0) (EAR60x), EC 2.3.1.-
   H+ + NADH + Trans-Hex-2-enoyl-[acyl-carrier protein] → Hexanoyl-ACP (n-C6:0ACP) + NAD+  (cytosol)
   Genes: WP_024980226.1 or WP_024980821.1

8. 3-oxoacyl-[acyl-carrier-protein] synthase (n-C8:0) (3OAS80), EC 2.3.1.86
   H+ + Hexanoyl-ACP (n-C6:0ACP) + Malonyl-[acyl-carrier protein] → 3-Oxooctanoyl-[acyl-carrier protein] + Acyl carrier protein + CO2  (cytosol)
   Genes: WP_024979949.1 or WP_024980298.1 or WP_024981817.1

9. 3-oxoacyl-[acyl-carrier-protein] reductase (n-C8:0) (3OAR80), EC 2.3.1.86
   3-Oxooctanoyl-[acyl-carrier protein] + H+ + NADPH ⇌ (R)-3-Hydroxyoctanoyl-[acyl-carrier protein] + NADP+  (cytosol)
   Genes: WP_024981454.1 or WP_024981780.1

10. 3-hydroxyacyl-[acyl-carrier-protein] dehydratase (n-C8:0) (3HAD80), EC 4.2.1.59
   (R)-3-Hydroxyoctanoyl-[acyl-carrier protein] → H2O + Trans-Oct-2-enoyl-[acyl-carrier protein]  (cytosol)
   Genes: WP_024981818.1

11. Enoyl-[acyl-carrier-protein] reductase (NADH) (n-C8:0) (EAR80x), EC 2.3.1.-
   H+ + NADH + Trans-Oct-2-enoyl-[acyl-carrier protein] → NAD+ + Octanoyl-ACP (n-C8:0ACP)  (cytosol)
   Genes: WP_024980226.1 or WP_024980821.1

12. 3-oxoacyl-[acyl-carrier-protein] synthase (n-C10:0) (3OAS100), EC 2.3.1.86
   H+ + Malonyl-[acyl-carrier protein] + Octanoyl-ACP (n-C8:0ACP) → 3-Oxodecanoyl-[acyl-carrier protein] + Acyl carrier protein + CO2  (cytosol)
   Genes: WP_024979949.1 or WP_024980298.1 or WP_024981817.1

13. 3-oxoacyl-[acyl-carrier-protein] reductase (n-C10:0) (3OAR100), EC 2.3.1.86
   3-Oxodecanoyl-[acyl-carrier protein] + H+ + NADPH ⇌ (R)-3-Hydroxydecanoyl-[acyl-carrier protein] + NADP+  (cytosol)
   Genes: WP_024981454.1 or WP_024981780.1

14. 3-hydroxyacyl-[acyl-carrier-protein] dehydratase (n-C10:0) (3HAD100), EC 4.2.1.59
   (R)-3-Hydroxydecanoyl-[acyl-carrier protein] → H2O + Trans-Dec-2-enoyl-[acyl-carrier protein]  (cytosol)
   Genes: WP_024981818.1

15. Enoyl-[acyl-carrier-protein] reductase (NADH) (n-C10:0) (EAR100x), EC 2.3.1.-
   H+ + NADH + Trans-Dec-2-enoyl-[acyl-carrier protein] → Decanoyl-ACP (n-C10:0ACP) + NAD+  (cytosol)
   Genes: WP_024980226.1 or WP_024980821.1

16. 3-oxoacyl-[acyl-carrier-protein] synthase (n-C12:0) (3OAS120), EC 2.3.1.86
   Decanoyl-ACP (n-C10:0ACP) + H+ + Malonyl-[acyl-carrier protein] → 3-Oxododecanoyl-[acyl-carrier protein] + Acyl carrier protein + CO2  (cytosol)
   Genes: WP_024979949.1 or WP_024980298.1 or WP_024981817.1

17. 3-oxoacyl-[acyl-carrier-protein] reductase (n-C12:0) (3OAR120), EC 2.3.1.86
   3-Oxododecanoyl-[acyl-carrier protein] + H+ + NADPH ⇌ (R)-3-Hydroxydodecanoyl-[acyl-carrier protein] + NADP+  (cytosol)
   Genes: WP_024981454.1 or WP_024981780.1

18. 3-hydroxyacyl-[acyl-carrier-protein] dehydratase (n-C12:0) (3HAD120), EC 4.2.1.59
   (R)-3-Hydroxydodecanoyl-[acyl-carrier protein] → H2O + Trans-Dodec-2-enoyl-[acyl-carrier protein]  (cytosol)
   Genes: WP_024981818.1

19. Enoyl-[acyl-carrier-protein] reductase (NADH) (n-C12:0) (EAR120x), EC 2.3.1.-
   H+ + NADH + Trans-Dodec-2-enoyl-[acyl-carrier protein] → Dodecanoyl-ACP (n-C12:0ACP) + NAD+  (cytosol)
   Genes: WP_024980226.1 or WP_024980821.1

20. 3-oxoacyl-[acyl-carrier-protein] synthase (n-C14:0) (3OAS140), EC 2.3.1.86
   Dodecanoyl-ACP (n-C12:0ACP) + H+ + Malonyl-[acyl-carrier protein] → 3-Oxotetradecanoyl-[acyl-carrier protein] + Acyl carrier protein + CO2  (cytosol)
   Genes: WP_024979949.1 or WP_024980298.1 or WP_024981817.1

21. 3-oxoacyl-[acyl-carrier-protein] reductase (n-C14:0) (3OAR140), EC 2.3.1.86
   3-Oxotetradecanoyl-[acyl-carrier protein] + H+ + NADPH ⇌ (R)-3-Hydroxytetradecanoyl-[acyl-carrier protein] + NADP+  (cytosol)
   Genes: WP_024981454.1 or WP_024981780.1

22. 3-hydroxyacyl-[acyl-carrier-protein] dehydratase (n-C14:0) (3HAD140), EC 4.2.1.59
   (R)-3-Hydroxytetradecanoyl-[acyl-carrier protein] → H2O + Trans-Tetradec-2-enoyl-[acyl-carrier protein]  (cytosol)
   Genes: WP_024981818.1

23. Enoyl-[acyl-carrier-protein] reductase (NADH) (n-C14:0) (EAR140x), EC 2.3.1.-
   H+ + NADH + Trans-Tetradec-2-enoyl-[acyl-carrier protein] → Myristoyl-ACP (n-C14:0ACP) + NAD+  (cytosol)
   Genes: WP_024980226.1 or WP_024980821.1

24. 3-oxoacyl-[acyl-carrier-protein] synthase (n-C16:0) (3OAS160), EC 2.3.1.86
   H+ + Malonyl-[acyl-carrier protein] + Myristoyl-ACP (n-C14:0ACP) → 3-Oxohexadecanoyl-[acyl-carrier protein] + Acyl carrier protein + CO2  (cytosol)
   Genes: WP_024979949.1 or WP_024980298.1 or WP_024981817.1

25. 3-oxoacyl-[acyl-carrier-protein] reductase (n-C16:0) (3OAR160), EC 2.3.1.86
   3-Oxohexadecanoyl-[acyl-carrier protein] + H+ + NADPH ⇌ R-3-hydroxypalmitoyl-[acyl-carrier protein] + NADP+  (cytosol)
   Genes: WP_024981454.1 or WP_024981780.1

26. 3-hydroxyacyl-[acyl-carrier-protein] dehydratase (n-C16:0) (3HAD160), EC 4.2.1.59
   R-3-hydroxypalmitoyl-[acyl-carrier protein] → H2O + Trans-Hexadec-2-enoyl-[acyl-carrier protein]  (cytosol)
   Genes: WP_024981818.1

27. Enoyl-[acyl-carrier-protein] reductase (NADH) (n-C16:0) (EAR160x), EC 1.3.1.9
   H+ + NADH + Trans-Hexadec-2-enoyl-[acyl-carrier protein] → NAD+ + Palmitoyl-ACP (n-C16:0ACP)  (cytosol)
   Genes: WP_024980226.1 or WP_024980821.1

28. 3-oxoacyl-[acyl-carrier-protein] synthase (n-C18:0) (3OAS180), EC 2.3.1.41
   H+ + Malonyl-[acyl-carrier protein] + Palmitoyl-ACP (n-C16:0ACP) → 3-Oxooctadecanoyl-[acyl-carrier protein] + Acyl carrier protein + CO2  (cytosol)
   Genes: WP_024979949.1 or WP_024980298.1 or WP_024981817.1

29. 3-oxoacyl-[acyl-carrier-protein] reductase (n-C18:0) (3OAR180), EC 1.1.1.100
   3-Oxooctadecanoyl-[acyl-carrier protein] + H+ + NADPH ⇌ (R)-3-Hydroxyoctadecanoyl-[acyl-carrier protein] + NADP+  (cytosol)
   Genes: WP_024981454.1 or WP_024981780.1

30. 3-hydroxyacyl-[acyl-carrier-protein] dehydratase (n-C18:0) (3HAD180), EC 4.2.1.61
   (R)-3-Hydroxyoctadecanoyl-[acyl-carrier protein] → H2O + Trans-octadec-2-enoyl-[acyl-carrier protein]  (cytosol)
   Genes: WP_024981818.1

31. Enoyl-[acyl-carrier-protein] reductase (NADH) (n-C18:0) (EAR180x), EC 1.3.1.9
   H+ + NADH + Trans-octadec-2-enoyl-[acyl-carrier protein] → NAD+ + Octadecanoyl-ACP (n-C18:0ACP)  (cytosol)
   Genes: WP_024980226.1 or WP_024980821.1

32. Enoyl-[acyl-carrier-protein] reductase (NADPH) (n-C18:0) (EAR180y), EC 1.3.1.10
   H+ + NADPH + Trans-octadec-2-enoyl-[acyl-carrier protein] → NADP+ + Octadecanoyl-ACP (n-C18:0ACP)  (cytosol)
   Genes: WP_024980821.1

33. Acyl-[acyl-carrier-protein] synthetase  (n-C16:1) (AACPS4)
   Acyl carrier protein + ATP + Hexadecenoate (n-C16:1) → AMP + Cis-hexadec-9-enoyl-[acyl-carrier protein] (n-C16:1) + Diphosphate  (cytosol)

34. 3-oxoacyl-[acyl-carrier-protein] synthase (n-C18:1) (3OAS181), EC 2.3.1.179
   H+ + Cis-hexadec-9-enoyl-[acyl-carrier protein] (n-C16:1) + Malonyl-[acyl-carrier protein] → 3-oxo-cis-vacc-11-enoyl-[acyl-carrier protein] + Acyl carrier protein + CO2  (cytosol)
   Genes: WP_024979949.1 or WP_024980298.1

35. 3-oxoacyl-[acyl-carrier-protein] reductase (n-C18:1) (3OAR181), EC 1.1.1.100
   3-oxo-cis-vacc-11-enoyl-[acyl-carrier protein] + H+ + NADPH → (R)-3-hydroxy-cis-vacc-11-enoyl-[acyl-carrier protein] + NADP+  (cytosol)
   Genes: WP_024981454.1 or WP_024981780.1

36. 3-hydroxyacyl-[acyl-carrier-protein] dehydratase (n-C18:1) (3HAD181), EC 4.2.1.61
   (R)-3-hydroxy-cis-vacc-11-enoyl-[acyl-carrier protein] → H2O + Trans-3-cis-11-vacceoyl-[acyl-carrier protein]  (cytosol)
   Genes: WP_024981818.1

37. Enoyl-[acyl-carrier-protein] reductase (NADH) (n-C18:1) (EAR181x), EC 1.3.1.9
   H+ + NADH + Trans-3-cis-11-vacceoyl-[acyl-carrier protein] → NAD+ + Cis-octadec-11-enoyl-[acyl-carrier protein] (n-C18:1)  (cytosol)
   Genes: WP_024980226.1 or WP_024980821.1

38. Enoyl-[acyl-carrier-protein] reductase (NADPH) (n-C18:1) (EAR181y), EC 1.3.1.10
   H+ + NADPH + Trans-3-cis-11-vacceoyl-[acyl-carrier protein] → NADP+ + Cis-octadec-11-enoyl-[acyl-carrier protein] (n-C18:1)  (cytosol)
   Genes: WP_024980821.1

39. Acyl-[acyl-carrier-protein] synthetase  (n-C12:0) (AACPS7), EC 6.2.1.
   Acyl carrier protein + ATP + Dodecanoate (n-C12:0) → AMP + Dodecanoyl-ACP (n-C12:0ACP) + Diphosphate  (cytosol)

40. Fatty-acyl-ACP hydrolase (FA120ACPHi), EC 3.1.2.21
   Dodecanoyl-ACP (n-C12:0ACP) + H2O → Acyl carrier protein + Dodecanoate (n-C12:0) + H+  (cytosol)
   Genes: WP_024980894.1

41. Acyl-[acyl-carrier-protein] synthetase  (n-C8:0) (AACPS9), EC 6.2.1.
   Acyl carrier protein + ATP + Octanoate (n-C8:0) → AMP + Octanoyl-ACP (n-C8:0ACP) + Diphosphate  (cytosol)

42. Fatty-acyl-ACP hydrolase (FA80ACPHi), EC 3.1.2.21
   H2O + Octanoyl-ACP (n-C8:0ACP) → Acyl carrier protein + H+ + Octanoate (n-C8:0)  (cytosol)
   Genes: WP_024980894.1

43. Fatty-acyl-ACP hydrolase (FA161ACPHi), EC 3.1.2.14
   H2O + Cis-hexadec-9-enoyl-[acyl-carrier protein] (n-C16:1) → Acyl carrier protein + H+ + Hexadecenoate (n-C16:1)  (cytosol)
   Genes: WP_024980894.1

44. Fatty-acyl-ACP hydrolase (FA160ACPHi), EC 3.1.2.14
   H2O + Palmitoyl-ACP (n-C16:0ACP) → Acyl carrier protein + H+ + Hexadecanoate (n-C16:0)  (cytosol)
   Genes: WP_024980894.1

45. Enoyl-[acyl-carrier-protein] reductase (NADPH) (n-C16:0) (EAR160y), EC 1.3.1.10
   H+ + NADPH + Trans-Hexadec-2-enoyl-[acyl-carrier protein] → NADP+ + Palmitoyl-ACP (n-C16:0ACP)  (cytosol)
   Genes: WP_024980821.1

46. Fatty-acyl-ACP hydrolase (FA140ACPHi), EC 3.1.2.14
   H2O + Myristoyl-ACP (n-C14:0ACP) → Acyl carrier protein + H+ + Tetradecanoate (n-C14:0)  (cytosol)
   Genes: WP_024980894.1

47. Enoyl-[acyl-carrier-protein] reductase (NADPH) (n-C14:0) (EAR140y), EC 2.3.1.86
   H+ + NADPH + Trans-Tetradec-2-enoyl-[acyl-carrier protein] → Myristoyl-ACP (n-C14:0ACP) + NADP+  (cytosol)
   Genes: WP_024980821.1

48. Enoyl-[acyl-carrier-protein] reductase (NADPH) (n-C12:0) (EAR120y), EC 2.3.1.86
   H+ + NADPH + Trans-Dodec-2-enoyl-[acyl-carrier protein] → Dodecanoyl-ACP (n-C12:0ACP) + NADP+  (cytosol)
   Genes: WP_024980821.1

49. Enoyl-[acyl-carrier-protein] reductase (NADPH) (n-C10:0) (EAR100y), EC 2.3.1.86
   H+ + NADPH + Trans-Dec-2-enoyl-[acyl-carrier protein] → Decanoyl-ACP (n-C10:0ACP) + NADP+  (cytosol)
   Genes: WP_024980821.1

50. Trans-2-decenoyl-ACP isomerase (T2DECAI)
   Trans-Dec-2-enoyl-[acyl-carrier protein] ⇌ Cis-dec-3-enoyl-[acyl-carrier protein] (n-C10:1)  (cytosol)
   Genes: WP_024981818.1

51. 3-oxoacyl-[acyl-carrier-protein] synthase (n-C12:1) (3OAS121), EC 2.3.1.41
   Cis-dec-3-enoyl-[acyl-carrier protein] (n-C10:1) + H+ + Malonyl-[acyl-carrier protein] → 3-oxo-cis-dodec-5-enoyl-[acyl-carrier protein] + Acyl carrier protein + CO2  (cytosol)
   Genes: WP_024979949.1 or WP_024980298.1 or WP_024981817.1

52. 3-oxoacyl-[acyl-carrier-protein] reductase (n-C12:1) (3OAR121), EC 1.1.1.100
   3-oxo-cis-dodec-5-enoyl-[acyl-carrier protein] + H+ + NADPH → (R)-3-hydroxy-cis-dodec-5-enoyl-[acyl-carrier protein] + NADP+  (cytosol)
   Genes: WP_024981454.1 or WP_024981780.1

53. 3-hydroxyacyl-[acyl-carrier-protein] dehydratase (n-C12:1) (3HAD121), EC 4.2.1.61
   (R)-3-hydroxy-cis-dodec-5-enoyl-[acyl-carrier protein] → H2O + Trans-3-cis-5-dodecenoyl-[acyl-carrier protein]  (cytosol)
   Genes: WP_024981818.1

54. Enoyl-[acyl-carrier-protein] reductase (NADH) (n-C12:1) (EAR121x), EC 1.3.1.9
   H+ + NADH + Trans-3-cis-5-dodecenoyl-[acyl-carrier protein] → Cis-dodec-5-enoyl-[acyl-carrier protein] (n-C12:1) + NAD+  (cytosol)
   Genes: WP_024980226.1 or WP_024980821.1

55. 3-oxoacyl-[acyl-carrier-protein] synthase (n-C14:1) (3OAS141), EC 2.3.1.41
   Cis-dodec-5-enoyl-[acyl-carrier protein] (n-C12:1) + H+ + Malonyl-[acyl-carrier protein] → 3-oxo-cis-myristol-7-eoyl-[acyl-carrier protein] + Acyl carrier protein + CO2  (cytosol)
   Genes: WP_024979949.1 or WP_024980298.1 or WP_024981817.1

56. 3-oxoacyl-[acyl-carrier-protein] reductase (n-C14:1) (3OAR141), EC 1.1.1.100
   3-oxo-cis-myristol-7-eoyl-[acyl-carrier protein] + H+ + NADPH → (R)-3-hydroxy-cis-myristol-7-eoyl-[acyl-carrier protein] + NADP+  (cytosol)
   Genes: WP_024981454.1 or WP_024981780.1

57. 3-hydroxyacyl-[acyl-carrier-protein] dehydratase (n-C14:1) (3HAD141), EC 4.2.1.61
   (R)-3-hydroxy-cis-myristol-7-eoyl-[acyl-carrier protein] → H2O + Trans-3-cis-7-myristoleoyl-[acyl-carrier protein]  (cytosol)
   Genes: WP_024981818.1

58. Enoyl-[acyl-carrier-protein] reductase (NADH) (n-C14:1) (EAR141x), EC 1.3.1.9
   H+ + NADH + Trans-3-cis-7-myristoleoyl-[acyl-carrier protein] → NAD+ + Cis-tetradec-7-enoyl-[acyl-carrier protein] (n-C14:1)  (cytosol)
   Genes: WP_024980226.1 or WP_024980821.1

59. 3-oxoacyl-[acyl-carrier-protein] synthase (n-C16:1) (3OAS161), EC 2.3.1.41
   H+ + Malonyl-[acyl-carrier protein] + Cis-tetradec-7-enoyl-[acyl-carrier protein] (n-C14:1) → 3-oxo-cis-palm-9-eoyl-[acyl-carrier protein] + Acyl carrier protein + CO2  (cytosol)
   Genes: WP_024979949.1 or WP_024980298.1 or WP_024981817.1

60. 3-oxoacyl-[acyl-carrier-protein] reductase (n-C16:1) (3OAR161), EC 1.1.1.100
   3-oxo-cis-palm-9-eoyl-[acyl-carrier protein] + H+ + NADPH → (R)-3-hydroxy-cis-palm-9-eoyl-[acyl-carrier protein] + NADP+  (cytosol)
   Genes: WP_024981454.1 or WP_024981780.1

61. 3-hydroxyacyl-[acyl-carrier-protein] dehydratase (n-C16:1) (3HAD161), EC 4.2.1.61
   (R)-3-hydroxy-cis-palm-9-eoyl-[acyl-carrier protein] → H2O + Trans-3-cis-9-palmitoleoyl-[acyl-carrier protein]  (cytosol)
   Genes: WP_024981818.1

62. Enoyl-[acyl-carrier-protein] reductase (NADH) (n-C16:1) (EAR161x), EC 1.3.1.9
   H+ + NADH + Trans-3-cis-9-palmitoleoyl-[acyl-carrier protein] → Cis-hexadec-9-enoyl-[acyl-carrier protein] (n-C16:1) + NAD+  (cytosol)
   Genes: WP_024980226.1 or WP_024980821.1

63. Enoyl-[acyl-carrier-protein] reductase (NADPH) (n-C16:1) (EAR161y), EC 1.3.1.10
   H+ + NADPH + Trans-3-cis-9-palmitoleoyl-[acyl-carrier protein] → Cis-hexadec-9-enoyl-[acyl-carrier protein] (n-C16:1) + NADP+  (cytosol)
   Genes: WP_024980821.1

64. Fatty-acyl-ACP hydrolase (FA141ACPHi), EC 3.1.2.14
   H2O + Cis-tetradec-7-enoyl-[acyl-carrier protein] (n-C14:1) → Acyl carrier protein + H+ + Tetradecenoate (n-C14:1)  (cytosol)
   Genes: WP_024980894.1

65. Enoyl-[acyl-carrier-protein] reductase (NADPH) (n-C14:1) (EAR141y), EC 1.3.1.10
   H+ + NADPH + Trans-3-cis-7-myristoleoyl-[acyl-carrier protein] → NADP+ + Cis-tetradec-7-enoyl-[acyl-carrier protein] (n-C14:1)  (cytosol)
   Genes: WP_024980821.1

66. Enoyl-[acyl-carrier-protein] reductase (NADPH) (n-C12:1) (EAR121y), EC 1.3.1.10
   H+ + NADPH + Trans-3-cis-5-dodecenoyl-[acyl-carrier protein] → Cis-dodec-5-enoyl-[acyl-carrier protein] (n-C12:1) + NADP+  (cytosol)
   Genes: WP_024980821.1

67. Enoyl-[acyl-carrier-protein] reductase (NADPH) (n-C8:0) (EAR80y), EC 2.3.1.86
   H+ + NADPH + Trans-Oct-2-enoyl-[acyl-carrier protein] → NADP+ + Octanoyl-ACP (n-C8:0ACP)  (cytosol)
   Genes: WP_024980821.1

68. Enoyl-[acyl-carrier-protein] reductase (NADPH) (n-C6:0) (EAR60y), EC 2.3.1.86
   H+ + NADPH + Trans-Hex-2-enoyl-[acyl-carrier protein] → Hexanoyl-ACP (n-C6:0ACP) + NADP+  (cytosol)
   Genes: WP_024980821.1

69. Enoyl-[acyl-carrier-protein] reductase (NADPH) (n-C4:0) (EAR40y), EC 2.3.1.86
   But-2-enoyl-[acyl-carrier protein] + H+ + NADPH → Butyryl-ACP (n-C4:0ACP) + NADP+  (cytosol)
   Genes: WP_024980821.1

70. D-alanine-D-alanine ligase (reversible) (ALAALAr), EC 6.3.2.4
   2 D-Alanine + ATP ⇌ ADP + D-Alanyl-D-alanine + H+ + Phosphate  (cytosol)
   Genes: WP_024980973.1

71. UDP-N-acetylmuramoyl-L-alanyl-D-glutamyl-meso-2,6-diaminopimeloyl-D-alanyl-D-alanine synthetase (UGMDDS), EC 6.3.2.10
   D-Alanyl-D-alanine + ATP + UDP-N-acetylmuramoyl-L-alanyl-D-gamma-glutamyl-meso-2,6-diaminopimelate → ADP + H+ + Phosphate + UDP-N-acetylmuramoyl-L-alanyl-D-glutamyl-meso-2,6-diaminopimeloyl-D-alanyl-D-alanine  (cytosol)
   Genes: WP_024982317.1

72. Phospho-N-acetylmuramoyl-pentapeptide-transferase (meso-2,6-diaminopimelate) (PAPPT3), EC 2.7.8.13
   Undecaprenyl phosphate + UDP-N-acetylmuramoyl-L-alanyl-D-glutamyl-meso-2,6-diaminopimeloyl-D-alanyl-D-alanine → Undecaprenyl-diphospho-N-acetylmuramoyl-L-alanyl-D-glutamyl-meso-2,6-diaminopimeloyl-D-alanyl-D-alanine + UMP  (cytosol)
   Genes: WP_024982309.1

73. UDP-N-acetylglucosamine-N-acetylmuramyl-(pentapeptide)pyrophosphoryl-undecaprenol N-acetylglucosamine transferase (UAGPT3), EC 2.4.1.227
   UDP-N-acetyl-D-glucosamine + Undecaprenyl-diphospho-N-acetylmuramoyl-L-alanyl-D-glutamyl-meso-2,6-diaminopimeloyl-D-alanyl-D-alanine → H+ + Undecaprenyl-diphospho-N-acetylmuramoyl-(N-acetylglucosamine)-L-ala-D-glu-meso-2,6-diaminopimeloyl-D-ala-D-ala + UDP  (cytosol)
   Genes: WP_024982306.1

74. Ethanolamine ammonia-lyase (ETHAAL), EC 4.3.1.7
   Ethanolamine → Acetaldehyde + Ammonium  (cytosol)

75. Fatty-acid-CoA ligase (decanoate transport via vectoral Co-A coupling) (FACOAL100t2pp)
   ATP [cytosol] + CoA [cytosol] + Decanoate (n-C10:0) [periplasm] + H+ [periplasm] → AMP [cytosol] + Decanoyl-CoA (n-C10:0CoA) [cytosol] + H+ [cytosol] + Diphosphate [cytosol]
   Genes: WP_024981082.1

76. Fatty-acid-CoA ligase (dodecanoate transport via vectoral Co-A coupling) (FACOAL120t2pp)
   ATP [cytosol] + CoA [cytosol] + Dodecanoate (n-C12:0) [periplasm] + H+ [periplasm] → AMP [cytosol] + Dodecanoyl-CoA (n-C12:0CoA) [cytosol] + H+ [cytosol] + Diphosphate [cytosol]
   Genes: WP_024981082.1

77. Fatty-acid-CoA ligase (tetradecanoate transport via vectoral Co-A coupling) (FACOAL140t2pp)
   ATP [cytosol] + CoA [cytosol] + H+ [periplasm] + Tetradecanoate (n-C14:0) [periplasm] → AMP [cytosol] + H+ [cytosol] + Diphosphate [cytosol] + Tetradecanoyl-CoA (n-C14:0CoA) [cytosol]
   Genes: WP_024981082.1

78. Fatty-acid-CoA thioesterase (tetradecanoate) (FACOAE140), EC 3.1.2.2
   H2O + Tetradecanoyl-CoA (n-C14:0CoA) → CoA + H+ + Tetradecanoate (n-C14:0)  (cytosol)
   Genes: WP_024980588.1

79. Fatty-acid-CoA ligase (tetradecenoate transport via vectoral Co-A coupling) (FACOAL141t2pp)
   ATP [cytosol] + CoA [cytosol] + H+ [periplasm] + Tetradecenoate (n-C14:1) [periplasm] → AMP [cytosol] + H+ [cytosol] + Diphosphate [cytosol] + Tetradecenoyl-CoA (n-C14:1CoA) [cytosol]
   Genes: WP_024981082.1

80. Fatty-acid-CoA ligase (hexadecanoate transport via vectoral Co-A coupling) (FACOAL160t2pp)
   ATP [cytosol] + CoA [cytosol] + H+ [periplasm] + Hexadecanoate (n-C16:0) [periplasm] → AMP [cytosol] + H+ [cytosol] + Palmitoyl-CoA (n-C16:0CoA) [cytosol] + Diphosphate [cytosol]
   Genes: WP_024981082.1

81. Fatty-acid-CoA thioesterase (hexadecanoate) (FACOAE160), EC 3.1.2.22
   H2O + Palmitoyl-CoA (n-C16:0CoA) → CoA + H+ + Hexadecanoate (n-C16:0)  (cytosol)
   Genes: WP_024980588.1

82. Fatty-acid-CoA ligase (hexadecenoate transport via vectoral Co-A coupling) (FACOAL161t2pp)
   ATP [cytosol] + CoA [cytosol] + H+ [periplasm] + Hexadecenoate (n-C16:1) [periplasm] → AMP [cytosol] + H+ [cytosol] + Hexadecenoyl-CoA (n-C16:1CoA) [cytosol] + Diphosphate [cytosol]
   Genes: WP_024981082.1

83. Fatty-acid-CoA thioesterase (hexadecenoate) (FACOAE161)
   H2O + Hexadecenoyl-CoA (n-C16:1CoA) → CoA + H+ + Hexadecenoate (n-C16:1)  (cytosol)
   Genes: WP_024980588.1

84. Fatty-acid-CoA ligase (octadecanoate transport via vectoral Co-A coupling) (FACOAL180t2pp)
   ATP [cytosol] + CoA [cytosol] + H+ [periplasm] + Octadecanoate (n-C18:0) [periplasm] → AMP [cytosol] + H+ [cytosol] + Diphosphate [cytosol] + Stearoyl-CoA (n-C18:0CoA) [cytosol]
   Genes: WP_024981082.1

85. Fatty-acid-CoA ligase (octadecenoate transport via vectoral Co-A coupling) (FACOAL181t2pp)
   ATP [cytosol] + CoA [cytosol] + H+ [periplasm] + Octadecenoate (n-C18:1) [periplasm] → AMP [cytosol] + H+ [cytosol] + Octadecenoyl-CoA (n-C18:1CoA) [cytosol] + Diphosphate [cytosol]
   Genes: WP_024981082.1

86. Fatty-acid-CoA ligase (hexanoate transport via vectoral Co-A coupling) (FACOAL60t2pp)
   ATP [cytosol] + CoA [cytosol] + H+ [periplasm] + Hexanoate (n-C6:0) [periplasm] → AMP [cytosol] + H+ [cytosol] + Hexanoyl-CoA (n-C6:0CoA) [cytosol] + Diphosphate [cytosol]
   Genes: WP_024981082.1

87. Fatty-acid-CoA thioesterase (hexanoate) (FACOAE60)
   H2O + Hexanoyl-CoA (n-C6:0CoA) → CoA + H+ + Hexanoate (n-C6:0)  (cytosol)

88. Fatty-acid-CoA ligase (octanoate transport via vectoral Co-A coupling) (FACOAL80t2pp)
   ATP [cytosol] + CoA [cytosol] + H+ [periplasm] + Octanoate (n-C8:0) [periplasm] → AMP [cytosol] + H+ [cytosol] + Octanoyl-CoA (n-C8:0CoA) [cytosol] + Diphosphate [cytosol]
   Genes: WP_024981082.1

89. Glucosamine-1-phosphate N-acetyltransferase (G1PACT), EC 2.3.1.157
   Acetyl-CoA + D-Glucosamine 1-phosphate → N-Acetyl-D-glucosamine 1-phosphate + CoA + H+  (cytosol)
   Genes: WP_024981358.1

90. UDP-N-acetylglucosamine diphosphorylase (UAGDP), EC 2.7.7.23
   N-Acetyl-D-glucosamine 1-phosphate + H+ + UTP → Diphosphate + UDP-N-acetyl-D-glucosamine  (cytosol)
   Genes: WP_024981358.1

91. UDP-N-acetylglucosamine 1-carboxyvinyltransferase (UAGCVT), EC 2.5.1.7
   Phosphoenolpyruvate + UDP-N-acetyl-D-glucosamine → Phosphate + UDP-N-acetyl-3-O-(1-carboxyvinyl)-D-glucosamine  (cytosol)
   Genes: WP_024981337.1

92. UDP-N-acetylenolpyruvoylglucosamine reductase (UAPGR), EC 1.3.1.98
   H+ + NADPH + UDP-N-acetyl-3-O-(1-carboxyvinyl)-D-glucosamine → NADP+ + UDP-N-acetylmuramate  (cytosol)
   Genes: WP_024981302.1

93. UDP-N-acetylmuramoyl-L-alanine synthetase (UAMAS), EC 6.3.2.8
   L-Alanine + ATP + UDP-N-acetylmuramate → ADP + H+ + Phosphate + UDP-N-acetylmuramoyl-L-alanine  (cytosol)
   Genes: WP_024981492.1 or WP_024982305.1

94. UDP-N-acetylmuramoyl-L-alanyl-D-glutamate synthetase (UAMAGS), EC 6.3.2.9
   ATP + D-Glutamate + UDP-N-acetylmuramoyl-L-alanine → ADP + H+ + Phosphate + UDP-N-acetylmuramoyl-L-alanyl-D-glutamate  (cytosol)
   Genes: WP_024982308.1

95. UDP-N-acetylmuramoyl-L-alanyl-D-glutamyl-meso-2,6-diaminopimelate synthetase (UAAGDS), EC 6.3.2.13
   Meso-2,6-Diaminoheptanedioate + ATP + UDP-N-acetylmuramoyl-L-alanyl-D-glutamate → ADP + H+ + Phosphate + UDP-N-acetylmuramoyl-L-alanyl-D-gamma-glutamyl-meso-2,6-diaminopimelate  (cytosol)
   Genes: WP_024982310.1

96. Alpha-D-glucose cytidylyltransferase (G1PCTYT), EC 2.7.7.33
   CTP + D-Glucose 1-phosphate + H+ ⇌ Diphosphate + CDP-glucose  (cytosol)

97. CDP glucose 4 6 dehydratase (CDPGLC46DH), EC 4.2.1.45
   CDP-glucose → H2O + CDP-4-dehydro-6-deoxy-D-glucose  (cytosol)

98. CDP 4 dehydro 6 deoxyglucose reductase (CDP4D6DGLCRx)
   H+ + NADH + CDP-4-dehydro-6-deoxy-D-glucose → H2O + NAD+ + CDP-4-dehydro-3-6-dideoxy-D-glucose  (cytosol)

99. CDP abequose synthase (CDPABEQS)
   H+ + NADH + CDP-4-dehydro-3-6-dideoxy-D-glucose → NAD+ + CDP-abequose  (cytosol)

100. Abequosyl transferase (UDCPAT)
   CDP-abequose + Undecaprenyl diphosphate galactose-rhamnose-mannose → CDP + H+ + Undecaprenyl diphosphate galactose-rhamnose-mannose-abequose  (cytosol)

101. O-antigen Acetyl-Transferase (OACT)
   Acetyl-CoA + Undecaprenyl diphosphate galactose-rhamnose-mannose-abequose → CoA + Undecaprenyl diphosphate galactose-rhamnose-mannose-abequose-acetyl  (cytosol)

102. Glucose-1-phosphate thymidylyltransferase (G1PTT), EC 2.7.7.24
   DTTP + D-Glucose 1-phosphate + H+ → DTDPglucose + Diphosphate  (cytosol)
   Genes: WP_024981569.1 or WP_024981571.1

103. DTDPglucose 4,6-dehydratase (TDPGDH), EC 4.2.1.46
   DTDPglucose → DTDP-4-dehydro-6-deoxy-D-glucose + H2O  (cytosol)
   Genes: WP_024981547.1 or WP_035717586.1 or WP_051536674.1

104. DTDP-4-dehydrorhamnose 3,5-epimerase (TDPDRE), EC 5.1.3.13
   DTDP-4-dehydro-6-deoxy-D-glucose → DTDP-4-dehydro-6-deoxy-L-mannose  (cytosol)

105. DTDP-4-dehydrorhamnose reductase (TDPDRR), EC 1.1.1.133
   DTDP-4-dehydro-6-deoxy-L-mannose + H+ + NADPH → DTDP-L-rhamnose + NADP+  (cytosol)
   Genes: WP_024981568.1

106. Rhamnosyl transferase (UDCPRT)
   DTDP-L-rhamnose + Undecaprenyl diphosphate galactose → DTDP + H+ + Undecaprenyl diphosphate galactose-rhamnose  (cytosol)

107. Mannosyl transferase (UDCPMT)
   GDP-D-mannose + Undecaprenyl diphosphate galactose-rhamnose → GDP + H+ + Undecaprenyl diphosphate galactose-rhamnose-mannose  (cytosol)

108. UTP-glucose-1-phosphate uridylyltransferase (irreversible) (GALUi), EC 2.7.7.9
   D-Glucose 1-phosphate + H+ + UTP → Diphosphate + UDPglucose  (cytosol)
   Genes: WP_024980581.1

109. UDPglucose 6-dehydrogenase (UDPGD), EC 1.1.1.22
   H2O + 2 NAD+ + UDPglucose → 3 H+ + 2 NADH + UDP-D-glucuronate  (cytosol)
   Genes: WP_024981543.1 or WP_024982654.1

110. Glutamine-fructose-6-phosphate transaminase (GF6PTA), EC 2.6.1.16
   D-Fructose 6-phosphate + L-Glutamine → D-Glucosamine 6-phosphate + L-Glutamate  (cytosol)
   Genes: WP_024979829.1

111. Phosphoglucosamine mutase (PGAMT), EC 5.4.2.10
   D-Glucosamine 1-phosphate ⇌ D-Glucosamine 6-phosphate  (cytosol)

112. Glutamate racemase (GLUR), EC 5.1.1.3
   D-Glutamate ⇌ L-Glutamate  (cytosol)
   Genes: WP_024980427.1

113. Undecaprenyl-diphosphatase (UDCPDP)
   H2O + Undecaprenyl diphosphate → H+ + Phosphate + Undecaprenyl phosphate  (cytosol)
   Genes: WP_024981880.1

114. Undecaprenol-phosphate galactosephosphotransferase (UDCPGT)
   2 H+ + Undecaprenyl phosphate + UDPgalactose → UMP + Undecaprenyl diphosphate galactose  (cytosol)

115. Undecaprenyl-diphosphatase (periplasm) (UDCPDPex)
   H2O + Undecaprenyl diphosphate → H+ + Phosphate + Undecaprenyl phosphate  (extracellular space)
   Genes: WP_024981880.1

116. GDP-mannose phyrophosphatase (GDPMNP), EC 3.6.1.21
   GDP-D-mannose + H2O → GMP + 2 H+ + D-Mannose 1-phosphate  (cytosol)
   Genes: WP_024981185.1

117. Mannose-1-phosphate guanylyltransferase (GDP) (MAN1PT2), EC 2.7.7.22
   GDP + H+ + D-Mannose 1-phosphate → GDP-D-mannose + Phosphate  (cytosol)
   Genes: WP_024981456.1 or WP_081764662.1